Phosphatidylinositol phosphate biosynthesis in Saccharopolyspora spinosa

Class: Phospholipid metabolism. Proteins placed by automatic annotation (unreviewed entries).

Member. Genes: A8926_7285 (A0A2N3Y876)
  a CDP-1,2-diacyl-sn-glycerol + 1D-myo-inositol 3-phosphate = a 1,2-diacyl-sn-glycero-3-phospho-(1D-myo-inositol-3-phosphate) + CMP + H(+) [RHEA:60504]
  1,2-di-(9Z-octadecenoyl)-sn-glycero-3-cytidine-5'-diphosphate + 1D-myo-inositol 3-phosphate = 1,2-di-(9Z-octadecenoyl)-sn-glycero-3-phospho-(1D-myo-inositol-3-phosphate) + CMP + H(+) [RHEA:61216]
